Peptidoglycan biosynthesis in Flavobacterium restrictum

Class: Cell wall biogenesis. Proteins placed by automatic annotation (unreviewed entries).

Member: D-alanine--D-alanine ligase (EC 6.3.2.4). Genes: ddl (FNW21_00340, A0A553EDB6)
  2 D-alanine + ATP = D-alanyl-D-alanine + ADP + phosphate + H(+) [RHEA:11224]
Member: UDP-N-acetylmuramate dehydrogenase (EC 1.3.1.98). Genes: murB (FNW21_09645, A0A553E2B1)
  UDP-N-acetyl-alpha-D-muramate + NADP(+) = UDP-N-acetyl-3-O-(1-carboxyvinyl)-alpha-D-glucosamine + NADPH + H(+) [RHEA:12248]
Member: glutamate racemase (EC 5.1.1.3). Genes: murI (FNW21_03680, A0A553EBM8)
  L-glutamate = D-glutamate [RHEA:12813]
Member: UDP-N-acetylmuramoyl-L-alanine--D-glutamate ligase (EC 6.3.2.9). Genes: murD (FNW21_03015, A0A553EB24)
  UDP-N-acetyl-alpha-D-muramoyl-L-alanine + D-glutamate + ATP = UDP-N-acetyl-alpha-D-muramoyl-L-alanyl-D-glutamate + ADP + phosphate + H(+) [RHEA:16429]
Member: UDP-N-acetylglucosamine 1-carboxyvinyltransferase (EC 2.5.1.7). Genes: murA (FNW21_08315, A0A553E3V2)
  phosphoenolpyruvate + UDP-N-acetyl-alpha-D-glucosamine = UDP-N-acetyl-3-O-(1-carboxyvinyl)-alpha-D-glucosamine + phosphate [RHEA:18681]
Member: UDP-N-acetylmuramate--L-alanine ligase (EC 6.3.2.8). Genes: murC (FNW21_03030, A0A553EB02)
  UDP-N-acetyl-alpha-D-muramate + L-alanine + ATP = UDP-N-acetyl-alpha-D-muramoyl-L-alanine + ADP + phosphate + H(+) [RHEA:23372]
Member: UDP-N-acetylmuramoyl-L-alanyl-D-glutamate--2,6-diaminopimelate ligase (EC 6.3.2.13). Genes: murE (FNW21_03000, A0A553EAZ5)
  UDP-N-acetyl-alpha-D-muramoyl-L-alanyl-D-glutamate + meso-2,6-diaminopimelate + ATP = UDP-N-acetyl-alpha-D-muramoyl-L-alanyl-gamma-D-glutamyl-meso-2,6-diaminopimelate + ADP + phosphate + H(+) [RHEA:23676]
Member: peptidoglycan glycosyltransferase (EC 2.4.99.28). Genes: mtgA (FNW21_12825, A0A553DWB3)
  [GlcNAc-(1->4)-Mur2Ac(oyl-L-Ala-gamma-D-Glu-L-Lys-D-Ala-D-Ala)](n)-di-trans,octa-cis-undecaprenyl diphosphate + beta-D-GlcNAc-(1->4)-Mur2Ac(oyl-L-Ala-gamma-D-Glu-L-Lys-D-Ala-D-Ala)-di-trans,octa-cis-undecaprenyl diphosphate = [GlcNAc-(1->4)-Mur2Ac(oyl-L-Ala-gamma-D-Glu-L-Lys-D-Ala-D-Ala)](n+1)-di-trans,octa-cis-undecaprenyl diphosphate + di-trans,octa-cis-undecaprenyl diphosphate + H(+) [RHEA:23708]
Member: UDP-N-acetylmuramoyl-tripeptide--D-alanyl-D-alanine ligase (EC 6.3.2.10). Genes: murF (FNW21_14375, A0A553DT05)
  D-alanyl-D-alanine + UDP-N-acetyl-alpha-D-muramoyl-L-alanyl-gamma-D-glutamyl-meso-2,6-diaminopimelate + ATP = UDP-N-acetyl-alpha-D-muramoyl-L-alanyl-gamma-D-glutamyl-meso-2,6-diaminopimeloyl-D-alanyl-D-alanine + ADP + phosphate + H(+) [RHEA:28374]
Member: phospho-N-acetylmuramoyl-pentapeptide-transferase (EC 2.7.8.13). Genes: mraY (FNW21_03005, A0A553EBB7)
  UDP-N-acetyl-alpha-D-muramoyl-L-alanyl-gamma-D-glutamyl-meso-2,6-diaminopimeloyl-D-alanyl-D-alanine + di-trans,octa-cis-undecaprenyl phosphate = di-trans,octa-cis-undecaprenyl diphospho-N-acetyl-alpha-D-muramoyl-L-alanyl-D-glutamyl-meso-2,6-diaminopimeloyl-D-alanyl-D-alanine + UMP [RHEA:28386]
Member: undecaprenyldiphospho-muramoylpentapeptide beta-N-acetylglucosaminyltransferase (EC 2.4.1.227). Genes: murG (FNW21_03025, A0A553EB28)
  di-trans,octa-cis-undecaprenyl diphospho-N-acetyl-alpha-D-muramoyl-L-alanyl-D-glutamyl-meso-2,6-diaminopimeloyl-D-alanyl-D-alanine + UDP-N-acetyl-alpha-D-glucosamine = di-trans,octa-cis-undecaprenyl diphospho-[N-acetyl-alpha-D-glucosaminyl-(1->4)]-N-acetyl-alpha-D-muramoyl-L-alanyl-D-glutamyl-meso-2,6-diaminopimeloyl-D-alanyl-D-alanine + UDP + H(+) [RHEA:31227]
Other members. Genes: FNW21_13000 (A0A553DV74), FNW21_13390 (A0A553DVC4), FNW21_08130 (A0A553E3R6)
